Organism: Johnsonella ignava ATCC 51276. Proteins placed by automatic annotation (unreviewed entries).

Member: UDP-glucose 4-epimerase (EC 5.1.3.2). Genes: HMPREF9333_00866 (G5GH26)
  UDP-alpha-D-glucose = UDP-alpha-D-galactose [RHEA:22168]

Pathway: galactose metabolism (carbohydrate metabolism) in Johnsonella ignava ATCC 51276.
